Pathway: Dioxin degradation - Streptomyces gobiensis
KEGG pathway sgob00621
Organism: Streptomyces gobiensis (Prokaryotes > Bacteria > Actinomycetota > Streptomyces)
The steps and any description are KEGG's general ones. This genome's genes are matched to them by orthology.
Class: Metabolism > Xenobiotics biodegradation and metabolism

Dioxins and dioxin-like compounds, including PCDDs, PCDFs and PCBs, are persistent organic pollutants (POPs) that are resistant to environmental degradation. However, POPs can be degraded by certain microorganisms with acquisition of a novel set of enzymes, such as biphenyl degradation by Paraburkholderia xenovorans LB400 involving four novel enzymes encoded in operon-like structures. DDT, another POP, and carbazol are also known to be degraded in similar pathways.

Reactions
- 2-Hydroxy-2,4-pentadienoate => 4-Hydroxy-2-oxopentanoate. 2-Hydroxy-2,4-pentadienoate + H2O <=> 4-Hydroxy-2-oxopentanoate (R02601, EC 4.2.1.80). Catalysed by 2-keto-4-pentenoate hydratase: test1122_23005.
- 2-Hydroxymuconate <=> gamma-Oxalocrotonate (R03966, EC 5.3.2.6). Catalysed by 4-oxalocrotonate tautomerase: test1122_13720, test1122_22995.
- gamma-Oxalocrotonate => 2-Hydroxy-2,4-pentadienoate. gamma-Oxalocrotonate <=> 2-Hydroxy-2,4-pentadienoate + CO2 (R02602, EC 4.1.1.77). Catalysed by 2-oxo-3-hexenedioate decarboxylase: test1122_23000.

Compounds on the reference map, across all species
Pyruvate; Acetyl-CoA; Acetaldehyde; Catechol; Anthranilate; Benzoate; 2-Hydroxy-2,4-pentadienoate; Salicylate; 2-Hydroxy-6-oxo-6-phenylhexa-2,4-dienoate; 4-Chlorobenzoate; 2-Hydroxymuconate; Biphenyl-2,3-diol; 4-Chlorophenylacetate; gamma-Oxalocrotonate; 2,2',3-Trihydroxybiphenyl; 4-Hydroxy-2-oxopentanoate; 1,1-Dichloro-2,2-bis(4-chlorophenyl)ethylene; DDT; 4-Chlorobiphenyl; cis-2,3-Dihydro-2,3-dihydroxy-4'-chlorobiphenyl; 2,3-Dihydroxy-4'-chlorobiphenyl; 2-Hydroxy-6-oxo-6-(4'-chlorophenyl)-hexa-2,4-dienoate; Biphenyl; cis-2,3-Dihydro-2,3-dihydroxybiphenyl; 1,1-Dichloro-2-(dihydroxy-4'-chlorophenyl)-2-(4'-chlorophenyl)ethylene; 6-Oxo-2-hydroxy-7-(4'-chlorophenyl)-3,8,8-trichloroocta-2E,4E,7E-trienoate; 2-(4'-Chlorophenyl)-3,3-dichloropropenoate; 2,3,7,8-Tetrachlorodibenzodioxin; Dibenzofuran; 2-Hydroxy-6-oxo-6-(2-hydroxyphenyl)-hexa-2,4-dienoate; Dibenzo-p-dioxin; 2,2',3-Trihydroxydiphenylether; 2-Hydroxy-6-oxo-6-(2-hydroxyphenoxy)-hexa-2,4-dienoate; Carbazole; 2'-Aminobiphenyl-2,3-diol; 2-Hydroxy-6-oxo-(2'-aminophenyl)-hexa-2,4-dienoate; 3,4,3',4'-Tetrachlorobiphenyl; 2-Hydroxy-3-chloropenta-2,4-dienoate; 3,3',4,4',5-Pentachlorobiphenyl; 1,2,3,7,8-Pentachlorodibenzodioxin; 1,2,3,4,7,8-Hexachlorodibenzodioxin; 1,2,3,6,7,8-Hexachlorodibenzodioxin; 1,2,3,7,8,9-Hexachlorodibenzodioxin; 1,2,3,4,6,7,8-Heptachlorodibenzodioxin; 2,3,7,8-Tetrachlorodibenzofuran; 1,2,3,7,8-Pentachlorodibenzofuran; 2,3,4,7,8-Pentachlorodibenzofuran; 1,2,3,4,7,8-Hexachlorodibenzofuran; 1,2,3,7,8,9-Hexachlorodibenzofuran; 1,2,3,6,7,8-Hexachlorodibenzofuran; 2,3,4,6,7,8-Hexachlorodibenzofuran; 1,2,3,4,6,7,8-Heptachlorodibenzofuran; 1,2,3,4,7,8,9-Heptachlorodibenzofuran; 1,2,3,4,6,7,8,9-Octachlorodibenzofuran; 3,4,4',5-Tetrachlorobiphenyl; 3,4,5,3',4',5'-Hexachlorobiphenyl; 2,3,4,3',4'-Pentachlorobiphenyl; 2,3,4,4',5-Pentachlorobiphenyl; 2,3',4,4',5-Pentachlorobiphenyl; 2,3',4,4',5'-Pentachlorobiphenyl; 2,3,3',4,4',5-Hexachlorobiphenyl; 2,3,3',4,4',5'-Hexachlorobiphenyl; 2,3',4,4',5,5'-Hexachlorobiphenyl; 2,3,3',4,4',5,5'-Heptachlorobiphenyl; 1,2,3,4,6,7,8,9-Octachlorodibenzo-p-dioxin; cis-3-[2,2-Dichloro-1-(4-chlorophenyl)vinyl]-6-chlorocyclohexa-3,5-diene-1,2-diol

Related pathways
- Citrate cycle (TCA cycle); Tyrosine metabolism; Benzoate degradation; Fluorobenzoate degradation; Pyruvate metabolism; Aminobenzoate degradation
